L-leucine biosynthesis in Burkholderia lata

Class: Amino-acid biosynthesis. Proteins placed by automatic annotation (unreviewed entries).

Sub-pathway: L-leucine from 3-methyl-2-oxobutanoate
Step 1 of 4: 2-isopropylmalate synthase (EC 2.3.3.13). Genes: leuA (Bcep18194_B2932, Q390S3), leuA (Bcep18194_A6142, Q39CT0)
  3-methyl-2-oxobutanoate + acetyl-CoA + H2O = (2S)-2-isopropylmalate + CoA + H(+) [RHEA:21524]
Step 2 of 4: 3-isopropylmalate dehydratase (EC 4.2.1.33). Genes: leuD (Bcep18194_B2132, Q393X3), leuD (Bcep18194_C6957, Q39NG3), Bcep18194_C6956 (Q39NG4)
  (2R,3S)-3-isopropylmalate = (2S)-2-isopropylmalate [RHEA:32287]
Step 4 of 4: branched-chain-amino-acid transaminase (EC 2.6.1.42). Genes: ilvE (Bcep18194_A5962, Q39DB0)
  L-isoleucine + 2-oxoglutarate = (S)-3-methyl-2-oxopentanoate + L-glutamate [RHEA:24801]
  L-valine + 2-oxoglutarate = 3-methyl-2-oxobutanoate + L-glutamate [RHEA:24813]
  L-leucine + 2-oxoglutarate = 4-methyl-2-oxopentanoate + L-glutamate [RHEA:18321]
